Organism: Zea mays

Ligands in cell-cell communication lists:
1. A0A3L6FIX8: listed by PlantPhoneDB; from orthologs
2. LOC103650765: listed by PlantPhoneDB; from orthologs

Receptor: A0A1D6GPR1